L-methionine biosynthesis via de novo pathway in Streptomyces caatingaensis

Class: Amino-acid biosynthesis. Proteins placed by automatic annotation (unreviewed entries).

Sub-pathway: L-homoserine from L-aspartate
Step 1 of 3: aspartate kinase (EC 2.7.2.4). Genes: AC230_20995 (A0A0K9XCS5), AC230_11050 (A0A0K9XGF9)
  L-aspartate + ATP = 4-phospho-L-aspartate + ADP [RHEA:23776]
Step 2 of 3: aspartate-semialdehyde dehydrogenase (EC 1.2.1.11). Genes: asd (AC230_30175, A0A0K9XA16)
  L-aspartate 4-semialdehyde + phosphate + NADP(+) = 4-phospho-L-aspartate + NADPH + H(+) [RHEA:24284]
Step 3 of 3: homoserine dehydrogenase (EC 1.1.1.3). Genes: AC230_22350 (A0A0K9XCM6)
  L-homoserine + NAD(+) = L-aspartate 4-semialdehyde + NADH + H(+) [RHEA:15757]
  L-homoserine + NADP(+) = L-aspartate 4-semialdehyde + NADPH + H(+) [RHEA:15761]

Sub-pathway: L-methionine from L-homocysteine (MetE route)
Step 1 of 1: 5-methyltetrahydropteroyltriglutamate--homocysteine S-methyltransferase (EC 2.1.1.14). Genes: metE (AC230_11755, A0A0K9XHU4)
  5-methyltetrahydropteroyltri-L-glutamate + L-homocysteine = tetrahydropteroyltri-L-glutamate + L-methionine [RHEA:21196]

Sub-pathway: L-methionine from L-homocysteine (MetH route)
Step 1 of 1: methionine synthase (EC 2.1.1.13). Genes: AC230_23195 (A0A0K9X9F2)
  (6S)-5-methyl-5,6,7,8-tetrahydrofolate + L-homocysteine = (6S)-5,6,7,8-tetrahydrofolate + L-methionine [RHEA:11172]
